A KEGG organism pathway
Organism: Yersinia pestis CO92 (biovar Orientalis) (Prokaryotes > Bacteria > Enterobacteria > Yersinia)
The steps and any description are KEGG's general ones. This genome's genes are matched to them by orthology.

Interactions and regulation (reference wiring, genes placed by orthology):
  cheA activates cheY and cheB by phosphorylation.
  cheB activates and inhibits cheD2 group (cheD2, cheD, cheM, YPO2515 [mcp]) and aer by demethylation.
  aer activates the complex of cheW + cheA.
  cheD2 group activates the complex of cheW + cheA.
  cheY acts indirectly on the complex of flaN/fliN + CheC2/fliM + fla/fla_AII.2.
  The complex of flaN/fliN + CheC2/fliM + fla/fla_AII.2 acts indirectly on the complex of motA + motB/lafU.
  cheR activates and inhibits cheD2 group and aer by methylation.
  cheZ inhibits cheY by dephosphorylation.
  flaN/fliN inhibits cheY by dephosphorylation.
  Maltose activates malE.
  malE activates cheM.
  cheM activates the complex of cheW + cheA.
  D-Ribose activates rbsB/YPO0959 [rbsB]/YPO3962 [rbsB].
  D-Galactose activates mglB.
  Dipeptide activates dppA.
  Serine activates cheD.
  cheD activates the complex of cheW + cheA.
  L-Aspartate activates cheM.

Genes:
  YPO2515: putative chemotactic transducer [K03406]
  cheD2 (YPO1229): putative methyl-accepting chemotaxis protein [K03406]
  cheD (YPO1675): methyl-accepting chemotaxis protein [K05874]
  cheD (YPO0802): putative methyl-accepting chemotaxis protein [K05874]
  cheM (YPO4062): methyl-accepting chemotaxis protein II [K05875]
  aer (YPO1644): putative methyl-accepting chemotaxis protein [K03776]
  malE (YPO3714): maltose-binding periplasmic protein precursor [K10108]
  YPO0959: putative sugar ABC transporter periplasmic binding protein [K10439]
  rbsB (YPO2501): sugar binding protein precursor [K10439]
  YPO3962: sugar-binding transport protein [K10439]
  mglB (YPO1507): galactose-binding protein [K10540]
  dppA (YPO4003): periplasmic dipeptide transport protein [K12368]
  cheA (YPO1666): chemotaxis protein CheA [K03407; EC 2.7.13.3]
  cheW (YPO1667): chemotaxis protein CheW [K03408]
  cheY (YPO1680): chemotaxis protein CheY [K03413]
  cheZ (YPO1681): chemotaxis protein CheZ [K03414]
  cheB (YPO1679): protein-glutamate methylesterase [K03412; EC 3.1.1.61, 3.5.1.44]
  cheR (YPO1678): chemotaxis protein methyltransferase [K00575; EC 2.1.1.80]
  fla (YPO0715): puative flagellar motor switch protein [K02410]
  fla_AII.2 (YPO1829): flagellar motor switch protein FliG [K02410]
  CheC2 (YPO1823): flagellar motor switch protein FliM [K02416]
  fliM (YPO0711): putative flagellar motor switch protein [K02416]
  flaN (YPO1822): flagellar motor switch protein FliN [K02417]
  fliN (YPO0710): flagellar switch protein [K02417]
  motA (YPO1664): chemotaxis MotA protein [K02556]
  motA (YPO0746): putative flagellar motor transmembrane channel protein [K02556]
  motB (YPO1665): chemotaxis MotB protein [K02557]
  lafU (YPO0747): putative chemotaxis membrane protein [K02557]

Name of this pathway: Bacterial chemotaxis - Yersinia pestis CO92 (biovar Orientalis)
KEGG pathway ype02030
Class: Cellular Processes > Cell motility
